Fatty acid biosynthesis in unclassified Sutterellaceae (metagenomic species pangenome msp_0984)
Subsystem of Gut microbiome atlas model msp_0984, a genome-scale metabolic model of unclassified Sutterellaceae (metagenomic species pangenome msp_0984). It holds 41 reactions.
The model file names no subsystems; reactions are grouped by the subsystem or pathway that their identifiers have in BiGG, VMH, KEGG or MetaCyc, so a group may be only a fragment of its pathway.

1. Acetyl-CoA:carbon-dioxide ligase (ADP-forming) (rxn00533), EC 6.4.1.2
   ATP + Acetyl-CoA + H2CO3 ⇌ ADP + Phosphate + H+ + Malonyl-CoA  (cytosol)

2. malonyl-ACP:[acyl-carrier-protein] transferase (rxn05465), EC 2.3.1.0, 2.3.1.39, 2.3.1.85, 2.3.1.86
   Malonyl-CoA + ACP ⇌ CoA + Malonyl-acyl-carrierprotein-  (cytosol)

3. Octanoyl-[acyl-carrier protein]:malonyl-[acyl-carrier-protein] (rxn05343), EC 2.3.1.41, 2.3.1.85, 2.3.1.86, 2.3.1.179, 2.3.1.180
   H+ + Octanoyl-ACP + Malonyl-acyl-carrierprotein- → CO2 + 3-oxodecanoyl-acp + ACP  (cytosol)

4. (3R)-3-Hydroxydecanoyl-[acyl-carrier-protein]:NADP+ oxidoreductase (rxn05338), EC 1.1.1.100, 2.3.1.85, 2.3.1.86
   NADPH + H+ + 3-oxodecanoyl-acp → NADP + (R)-3-Hydroxydecanoyl-[acyl-carrier protein]  (cytosol)

5. (3R)-3-Hydroxybutanoyl-[acyl-carrier-protein] hydro-lyase (rxn05333), EC 2.3.1.85, 2.3.1.86, 4.2.1.58, 4.2.1.60, 4.2.1.61
   (R)-3-Hydroxydecanoyl-[acyl-carrier protein] ⇌ H2O + (2E)-Decenoyl-[acp]  (cytosol)

6. Decanoyl-[acyl-carrier protein]:malonyl-CoA (rxn05327), EC 1.3.1.9, 2.3.1.86
   NADH + H+ + (2E)-Decenoyl-[acp] → NAD + Decanoyl-ACP  (cytosol)

7. Decanoyl-[acyl-carrier protein]:malonyl-[acyl-carrier-protein] (rxn05348), EC 2.3.1.41, 2.3.1.85, 2.3.1.86, 2.3.1.179, 2.3.1.180
   H+ + Decanoyl-ACP + Malonyl-acyl-carrierprotein- → CO2 + 3-oxododecanoyl-acp + ACP  (cytosol)

8. (3R)-3-Hydroxydodecanoyl-[acyl-carrier-protein]:NADP+ oxidoreductase (rxn05340), EC 1.1.1.100, 2.3.1.85, 2.3.1.86
   NADPH + H+ + 3-oxododecanoyl-acp → NADP + D-3-Hydroxydodecanoyl-[acp]  (cytosol)

9. (3R)-3-Hydroxybutanoyl-[acyl-carrier-protein] hydro-lyase (rxn05331), EC 2.3.1.85, 2.3.1.86, 4.2.1.58, 4.2.1.60, 4.2.1.61
   D-3-Hydroxydodecanoyl-[acp] ⇌ H2O + (2E)-Dodecenoyl-[acp]  (cytosol)

10. Dodecanoyl-[acyl-carrier protein]:malonyl-CoA (rxn05324), EC 1.3.1.9, 2.3.1.86
   NADH + H+ + (2E)-Dodecenoyl-[acp] → NAD + Dodecanoyl-ACP  (cytosol)

11. dodecanoyl-[acyl-carrier-protein]:malonyl-[acyl-carrier-protein] (rxn05345), EC 2.3.1.41, 2.3.1.85, 2.3.1.86, 2.3.1.179, 2.3.1.180
   H+ + Dodecanoyl-ACP + Malonyl-acyl-carrierprotein- → CO2 + 3-oxotetradecanoyl-acp + ACP  (cytosol)

12. (3R)-3-Hydroxytetradecanoyl-[acyl-carrier-protein]:NADP+ (rxn05342), EC 1.1.1.100, 2.3.1.85, 2.3.1.86
   NADPH + H+ + 3-oxotetradecanoyl-acp → NADP + HMA  (cytosol)

13. (3R)-3-Hydroxypalmitoyl-[acyl-carrier-protein] hydro-lyase (rxn05335), EC 2.3.1.85, 2.3.1.86, 4.2.1.61
   HMA ⇌ H2O + (2E)-Tetradecenoyl-[acp]  (cytosol)

14. Tetradecanoyl-[acyl-carrier protein]:malonyl-CoA (rxn05323), EC 1.3.1.9, 2.3.1.86
   NADH + H+ + (2E)-Tetradecenoyl-[acp] → NAD + Myristoyl-ACP  (cytosol)

15. Tetradecanoyl-[acyl-carrier protein]:malonyl-[acyl-carrier-protein] (rxn05344), EC 2.3.1.41, 2.3.1.85, 2.3.1.86, 2.3.1.179, 2.3.1.180
   H+ + Myristoyl-ACP + Malonyl-acyl-carrierprotein- → CO2 + 3-oxohexadecanoyl-acp + ACP  (cytosol)

16. (3R)-3-Hydroxypalmitoyl-[acyl-carrier-protein]:NADP+ oxidoreductase (rxn05336), EC 1.1.1.100, 2.3.1.85, 2.3.1.86
   NADPH + H+ + 3-oxohexadecanoyl-acp → NADP + R-3-hydroxypalmitoyl-acyl-carrierprotein-  (cytosol)

17. (3R)-3-Hydroxypalmitoyl-[acyl-carrier-protein] hydro-lyase (rxn05332), EC 2.3.1.85, 2.3.1.86, 4.2.1.61
   R-3-hydroxypalmitoyl-acyl-carrierprotein- ⇌ H2O + (2E)-Hexadecenoyl-[acp]  (cytosol)

18. Hexadecanoyl-[acyl-carrier protein]:malonyl-CoA (rxn05328), EC 1.3.1.9, 2.3.1.86
   NADH + H+ + (2E)-Hexadecenoyl-[acp] → NAD + hexadecanoyl-acp  (cytosol)

19. Hexadecanoyl-[acyl-carrier protein:malonyl-CoA (rxn05354), EC 1.3.1.10, 2.3.1.85
   NADPH + H+ + (2E)-Hexadecenoyl-[acp] → NADP + hexadecanoyl-acp  (cytosol)

20. Tetradecanoyl-[acyl-carrier protein]:malonyl-CoA (rxn05351), EC 1.3.1.10, 2.3.1.85
   NADPH + H+ + (2E)-Tetradecenoyl-[acp] → NADP + Myristoyl-ACP  (cytosol)

21. Dodecanoyl-[acyl-carrier protein]: malonyl-CoA (rxn05355), EC 1.3.1.10, 2.3.1.85
   NADPH + H+ + (2E)-Dodecenoyl-[acp] → NADP + Dodecanoyl-ACP  (cytosol)

22. Decanoyl-[acyl-carrier protein]:malonyl-CoA (rxn05356), EC 1.3.1.10, 2.3.1.85
   NADPH + H+ + (2E)-Decenoyl-[acp] → NADP + Decanoyl-ACP  (cytosol)

23. butyryl-[acyl-carrier protein]:malonyl-[acyl-carrier-protein] (rxn05346), EC 2.3.1.41, 2.3.1.85, 2.3.1.86, 2.3.1.179, 2.3.1.180
   H+ + Butyryl-ACP + Malonyl-acyl-carrierprotein- → CO2 + 3-Oxohexanoyl-[acp] + ACP  (cytosol)

24. (3R)-3-Hydroxyhexanoyl-[acyl-carrier-protein]:NADP+ oxidoreductase (rxn05337), EC 1.1.1.100, 2.3.1.85, 2.3.1.86
   NADPH + H+ + 3-Oxohexanoyl-[acp] → NADP + D-3-Hydroxyhexanoyl-[acp]  (cytosol)

25. (3R)-3-Hydroxybutanoyl-[acyl-carrier-protein] hydro-lyase (rxn05330), EC 2.3.1.85, 2.3.1.86, 4.2.1.58
   D-3-Hydroxyhexanoyl-[acp] ⇌ H2O + (2E)-Hexenoyl-[acp]  (cytosol)

26. Hexanoyl-[acyl-carrier protein]:malonyl-CoA (rxn05326), EC 1.3.1.9, 2.3.1.86
   NADH + H+ + (2E)-Hexenoyl-[acp] → NAD + Hexanoyl-ACP  (cytosol)

27. hexanoyl-[acyl-carrier protein]:malonyl-[acyl-carrier-protein] (rxn05350), EC 2.3.1.41, 2.3.1.85, 2.3.1.86, 2.3.1.179, 2.3.1.180
   H+ + Hexanoyl-ACP + Malonyl-acyl-carrierprotein- → CO2 + 3-oxooctanoyl-acp + ACP  (cytosol)

28. (3R)-3-Hydroxyoctanoyl-[acyl-carrier-protein]:NADP+ oxidoreductase (rxn05341), EC 1.1.1.100, 2.3.1.85, 2.3.1.86
   NADPH + H+ + 3-oxooctanoyl-acp → NADP + (R)-3-Hydroxyoctanoyl-[acyl-carrier protein]  (cytosol)

29. (3R)-3-Hydroxybutanoyl-[acyl-carrier-protein] hydro-lyase (rxn05334), EC 2.3.1.85, 2.3.1.86, 4.2.1.58, 4.2.1.59, 4.2.1.61
   (R)-3-Hydroxyoctanoyl-[acyl-carrier protein] ⇌ H2O + (2E)-Octenoyl-[acp]  (cytosol)

30. Octanoyl-[acyl-carrier protein]:malonyl-CoA (rxn05325), EC 1.3.1.9, 2.3.1.86
   NADH + H+ + (2E)-Octenoyl-[acp] → NAD + Octanoyl-ACP  (cytosol)

31. Octanoyl-[acyl-carrier protein]:malonyl-CoA (rxn05352), EC 1.3.1.10, 2.3.1.85
   NADPH + H+ + (2E)-Octenoyl-[acp] → NADP + Octanoyl-ACP  (cytosol)

32. Hexanoyl-[acyl-carrier protein]:oxoacyl- and enoyl-reducing and (rxn05357), EC 1.3.1.10, 2.3.1.85
   NADPH + H+ + (2E)-Hexenoyl-[acp] → NADP + Hexanoyl-ACP  (cytosol)

33. Acyl-[acyl-carrier-protein]:malonyl-[acyl-carrier-protein] (rxn05347), EC 2.3.1.41, 2.3.1.85, 2.3.1.86, 2.3.1.179, 2.3.1.180
   H+ + Malonyl-acyl-carrierprotein- + Acetyl-ACP → CO2 + Acetoacetyl-ACP + ACP  (cytosol)

34. (3R)-3-Hydroxybutanoyl-[acyl-carrier protein]:NADP+ oxidoreductase (rxn05339), EC 1.1.1.100, 2.3.1.85, 2.3.1.86
   NADP + (R)-3-Hydroxybutanoyl-[acyl-carrier protein] ⇌ NADPH + H+ + Acetoacetyl-ACP  (cytosol)

35. Palmitate:CoA ligase (AMP-forming) (rxn00947), EC 6.2.1.3
   ATP + CoA + H+ + Palmitate → PPi + AMP + Palmitoyl-CoA  (cytosol)

36. (3R)-3-Hydroxybutanoyl-[acyl-carrier-protein] hydro-lyase (rxn05329), EC 4.2.1.58
   (R)-3-Hydroxybutanoyl-[acyl-carrier protein] ⇌ H2O + But-2-enoyl-[acyl-carrier protein]  (cytosol)

37. Butyryl-[acyl-carrier protein]:malonyl-CoA (rxn05322), EC 1.3.1.9, 2.3.1.86
   NADH + H+ + But-2-enoyl-[acyl-carrier protein] → NAD + Butyryl-ACP  (cytosol)

38. Butyryl-[acyl-carrier protein]:malonyl-CoA (rxn05353), EC 1.3.1.10
   NADPH + H+ + But-2-enoyl-[acyl-carrier protein] → NADP + Butyryl-ACP  (cytosol)

39. 3oxoacyl-acp reductase (c18:0) (rxn07577), EC 1.1.1.100
   NADPH + H+ + 3-Oxostearoyl-[acp] → NADP + 3-Hydroxystearoyl-[acp]  (cytosol)

40. 3hydroxyacyl-acp dehydratase (c18:0) (rxn07578), EC 4.2.1.-
   H2O + (2E)-Octadecenoyl-[acp] → 3-Hydroxystearoyl-[acp]  (cytosol)

41. rxn07579, EC 1.3.1.-
   NADH + H+ + (2E)-Octadecenoyl-[acp] → NAD + Stearoyl-[acyl-carrier protein]  (cytosol)